Tetrahydrofolate interconversion in Qingshengfaniella alkalisoli

Class: One-carbon metabolism. Proteins placed by automatic annotation (unreviewed entries).

Member: glycine hydroxymethyltransferase (EC 2.1.2.1); D-alanine 2-hydroxymethyltransferase (EC 2.1.2.7). Genes: glyA (FPZ52_02115, A0A5B8IUJ5)
  (6R)-5,10-methylene-5,6,7,8-tetrahydrofolate + glycine + H2O = (6S)-5,6,7,8-tetrahydrofolate + L-serine [RHEA:15481]
  (6R)-5,10-methylene-5,6,7,8-tetrahydrofolate + D-alanine + H2O = 2-methylserine + (6S)-5,6,7,8-tetrahydrofolate [RHEA:10064]
Member: methylenetetrahydrofolate reductase (NADH) (EC 1.5.1.54); methylenetetrahydrofolate reductase [NAD(P)H] (EC 1.5.1.20). Genes: metF (FPZ52_02925, A0A5B8J2E2)
  (6S)-5-methyl-5,6,7,8-tetrahydrofolate + NAD(+) = (6R)-5,10-methylene-5,6,7,8-tetrahydrofolate + NADH + H(+) [RHEA:19821]
Member: methylenetetrahydrofolate dehydrogenase (NADP(+)) (EC 1.5.1.5); methenyltetrahydrofolate cyclohydrolase (EC 3.5.4.9). Genes: folD (FPZ52_07750, A0A5B8IV86)
  (6R)-5,10-methylene-5,6,7,8-tetrahydrofolate + NADP(+) = (6R)-5,10-methenyltetrahydrofolate + NADPH [RHEA:22812]
  (6R)-5,10-methenyltetrahydrofolate + H2O = (6R)-10-formyltetrahydrofolate + H(+) [RHEA:23700]
